# Quorum sensing - Marvinbryantia formatexigens
KEGG pathway mfor02024
Organism: Marvinbryantia formatexigens (Prokaryotes > Bacteria > Clostridia > Marvinbryantia)
The steps and any description are KEGG's general ones. This genome's genes are matched to them by orthology.
Only part of this genome's gene assignments is listed here.
Class: Cellular Processes > Cellular community - prokaryotes

Interactions and regulation (reference wiring, genes placed by orthology)
  Key: -> activation, -| inhibition, => induced expression, =| repressed expression, --- binding, -+- dissociation, ..> indirect effect, -/- lost interaction, ... state change.
  NQ534_20140 [luxS] is linked to R-THMF (relation type not given)

Genes
  NQ534_21350: 3-deoxy-7-phosphoheptulonate synthase [K01626; EC 2.5.1.54]
  NQ534_12700: anthranilate synthase component I family protein [K01657; EC 4.1.3.27]
  NQ534_12705: aminodeoxychorismate\/anthranilate synthase component II [K01658; EC 4.1.3.27]
  NQ534_07415: ABC transporter ATP-binding protein [K01995]
  NQ534_07410: ABC transporter ATP-binding protein [K01996]
  NQ534_07425: branched-chain amino acid ABC transporter permease [K01997]
  NQ534_07420: branched-chain amino acid ABC transporter permease [K01998]
  NQ534_05225: ABC transporter ATP-binding protein [K02031]
  NQ534_08080: ABC transporter ATP-binding protein [K02031]
  NQ534_08405: ABC transporter ATP-binding protein [K02031]
  NQ534_08665: ABC transporter ATP-binding protein [K02031]
  NQ534_12950: ABC transporter ATP-binding protein [K02031]
  NQ534_13485: ABC transporter ATP-binding protein [K02031]
  NQ534_15255: ABC transporter ATP-binding protein [K02031]
  NQ534_08075: ATP-binding cassette domain-containing protein [K02032]
  NQ534_08400: ATP-binding cassette domain-containing protein [K02032]
  NQ534_08670: ATP-binding cassette domain-containing protein [K02032]
  NQ534_12955: ATP-binding cassette domain-containing protein [K02032]
  NQ534_15260: ATP-binding cassette domain-containing protein [K02032]
  NQ534_05240: ABC transporter permease [K02033]
  NQ534_08090: ABC transporter permease [K02033]
  NQ534_08415: ABC transporter permease [K02033]
  NQ534_13475: ABC transporter permease [K02033]
  NQ534_15240: ABC transporter permease [K02033]
  NQ534_05235: ABC transporter permease [K02034]
  NQ534_08085: ABC transporter permease [K02034]
  NQ534_12945: ABC transporter permease [K02034]
  NQ534_13480: ABC transporter permease [K02034]
  NQ534_15245: ABC transporter permease [K02034]
  NQ534_13470: ABC transporter substrate-binding protein [K02035]
  NQ534_15250: ABC transporter substrate-binding protein [K02035]
  secA (NQ534_16420): preprotein translocase subunit SecA [K03070; EC 7.4.2.8]
  secY (NQ534_15890): preprotein translocase subunit SecY [K03076]
  ffh (NQ534_19025): signal recognition particle protein [K03106; EC 3.6.5.4]
  ftsY (NQ534_19010): fused signal recognition particle receptor [K03110]
  yajC (NQ534_20215): preprotein translocase subunit YajC [K03210]
  NQ534_20140: S-ribosylhomocysteine lyase [K07173; EC 4.4.1.21]
  spo0A (NQ534_02675): two-component system, response regulator, stage 0 sporulation protein A [K07699]
  NQ534_06480: ABC transporter ATP-binding protein [K10823]
  NQ534_06495: ABC transporter permease [K15581]
  NQ534_06490: ABC transporter permease [K15582]
  NQ534_06485: ABC transporter ATP-binding protein [K15583]
